Target: Mdk
Organism: Rattus norvegicus (translated from human by orthology)
Identifier: Q9R1S9
Protein name: Midkine

Regulation collected from pathway and interaction resources:
A0A8I6AM23 acts on Mdk [HPRD, PhosphoPoint, SPIKE; PMID 9452495, 16713569]
Jak2 (Tyrosine-protein kinase JAK2) acts on Mdk [HPRD, PhosphoPoint, SPIKE; PMID 9452495, 16713569]
Alk acts on Mdk [HPMR, HPRD, PhosphoPoint; PMID 12122009]
Rara acts on Mdk [SPIKE; PMID 16081280]
A6HC66 induces transcription of Mdk [GEREDB, RegNetwork, TFactS, TRED, DoRothEA confidence D; PMID 15197188]
Binding partners, no direction known: A0A8I6AM85 [HPRD, SPIKE; PMID 16169070, 16713569]; A6J690 [HPRD, SPIKE; PMID 16713569]; Tgm1 [HPRD, SPIKE; PMID 9384573, 16713569]